L-lysine biosynthesis via DAP pathway in Microbacterium esteraromaticum

Class: Amino-acid biosynthesis. Proteins placed by automatic annotation (unreviewed entries).

Sub-pathway: (S)-tetrahydrodipicolinate from L-aspartate
Step 1 of 4: aspartate kinase (EC 2.7.2.4). Genes: FM104_00680 (A0A1R4I850)
  L-aspartate + ATP = 4-phospho-L-aspartate + ADP [RHEA:23776]
Step 2 of 4: aspartate-semialdehyde dehydrogenase (EC 1.2.1.11). Genes: asd (FM104_00660, A0A1R4I9C7)
  L-aspartate 4-semialdehyde + phosphate + NADP(+) = 4-phospho-L-aspartate + NADPH + H(+) [RHEA:24284]
Step 3 of 4: 4-hydroxy-tetrahydrodipicolinate synthase (EC 4.3.3.7). Genes: dapA (FM104_07980, A0A1R4JK45)
  L-aspartate 4-semialdehyde + pyruvate = (2S,4S)-4-hydroxy-2,3,4,5-tetrahydrodipicolinate + H2O + H(+) [RHEA:34171]

Sub-pathway: DL-2,6-diaminopimelate from (S)-tetrahydrodipicolinate
Step 1 of 1: diaminopimelate dehydrogenase (EC 1.4.1.16). Genes: FM104_04595 (A0A1R4IYL2)
  meso-2,6-diaminopimelate + NADP(+) + H2O = (S)-2-amino-6-oxoheptanedioate + NH4(+) + NADPH + H(+) [RHEA:13561]

Sub-pathway: LL-2,6-diaminopimelate from (S)-tetrahydrodipicolinate (succinylase route)
Step 1 of 3: 2,3,4,5-tetrahydropyridine-2,6-dicarboxylate N-succinyltransferase (EC 2.3.1.117). Genes: dapD (FM104_06750, A0A1R4JCY0)
  (S)-2,3,4,5-tetrahydrodipicolinate + succinyl-CoA + H2O = (S)-2-succinylamino-6-oxoheptanedioate + CoA [RHEA:17325]

Sub-pathway: DL-2,6-diaminopimelate from LL-2,6-diaminopimelate
Step 1 of 1: diaminopimelate epimerase (EC 5.1.1.7). Genes: dapF (FM104_08040, A0A1R4JLV3)
  (2S,6S)-2,6-diaminopimelate = meso-2,6-diaminopimelate [RHEA:15393]

Sub-pathway: L-lysine from DL-2,6-diaminopimelate
Step 1 of 1: diaminopimelate decarboxylase (EC 4.1.1.20). Genes: lysA (FM104_07545, A0A1R4JI56)
  meso-2,6-diaminopimelate + H(+) = L-lysine + CO2 [RHEA:15101]
